Prephenate biosynthesis in Vreelandella subterranea

Class: Metabolic intermediate biosynthesis. Proteins placed by automatic annotation (unreviewed entries).

Sub-pathway: prephenate from chorismate
Step 1 of 1: chorismate mutase (EC 5.4.99.5); prephenate dehydratase (EC 4.2.1.51). Genes: SAMN04487958_11236 (A0A1H9W4I1)
  chorismate = prephenate [RHEA:13897]
  prephenate + H(+) = 3-phenylpyruvate + CO2 + H2O [RHEA:21648]
